O-Antigen nucleotide sugar biosynthesis - Cylindrospermum stagnale
KEGG pathway csg00541
Organism: Cylindrospermum stagnale (Prokaryotes > Bacteria > Cyanobacteriota > Cylindrospermum)
The steps and any description are KEGG's general ones. This genome's genes are matched to them by orthology.
Class: Metabolism > Glycan biosynthesis and metabolism

dTDP-L-Rha biosynthesis, Glc-1P => dTDP-L-Rha (module M00793, complete in this genome):
1. D-Glucose 1-phosphate => dTDP-glucose. dTTP + D-Glucose 1-phosphate <=> Diphosphate + dTDP-glucose (R02328, EC 2.7.7.24). Catalysed by glucose-1-phosphate thymidylyltransferase: Cylst_5994.
2. dTDP-glucose => dTDP-4-oxo-6-deoxy-D-glucose. dTDP-glucose <=> dTDP-4-oxo-6-deoxy-D-glucose + H2O (R06513, EC 4.2.1.46). Catalysed by dTDP-glucose 4,6-dehydratase: Cylst_5995.
3. dTDP-4-oxo-6-deoxy-D-glucose <=> dTDP-4-dehydro-beta-L-rhamnose (R06514, EC 5.1.3.13). Catalysed by dTDP-4-dehydrorhamnose 3,5-epimerase: Cylst_4690.
4. dTDP-4-dehydro-beta-L-rhamnose => dTDP-L-rhamnose. dTDP-L-rhamnose + NADP+ <=> dTDP-4-dehydro-beta-L-rhamnose + NADPH + H+ (R02777, EC 1.1.1.133). Catalysed by dTDP-4-dehydrorhamnose reductase: Cylst_4453.

GDP-L-Fuc biosynthesis, GDP-Man => GDP-L-Fuc (module M01016, complete in this genome):
1. GDP-mannose => GDP-4-dehydro-6-deoxy-D-mannose. GDP-mannose <=> GDP-4-dehydro-6-deoxy-D-mannose + H2O (R00888, EC 4.2.1.47). Catalysed by GDPmannose 4,6-dehydratase: Cylst_1398, Cylst_3648.
2. GDP-4-dehydro-6-deoxy-D-mannose => GDP-L-fucose. GDP-L-fucose + NADP+ <=> GDP-4-dehydro-6-deoxy-D-mannose + NADPH + H+ (R05692, EC 1.1.1.271). Catalysed by GDP-L-fucose synthase: Cylst_3649.

Further reactions:
UDP-glucose => UDP-glucuronate. UDP-glucose + H2O + 2 NAD+ <=> UDP-glucuronate + 2 NADH + 2 H+ (R00286, EC 1.1.1.22). Catalysed by UDPglucose 6-dehydrogenase: Cylst_3189.
D-Glucose 1-phosphate <=> CDP-glucose. CTP + D-Glucose 1-phosphate <=> Diphosphate + CDP-glucose (R00956, EC 2.7.7.33). Catalysed by glucose-1-phosphate cytidylyltransferase: Cylst_4685.
UDP-N-acetyl-alpha-D-glucosamine <=> UDP-N-acetyl-D-mannosamine (R00420, EC 5.1.3.14). Catalysed by UDP-N-acetylglucosamine 2-epimerase (non-hydrolysing): Cylst_1480.
D-Mannose 1-phosphate <=> GDP-mannose. GTP + D-Mannose 1-phosphate <=> Diphosphate + GDP-mannose (R00885, EC 2.7.7.13). Catalysed by mannose-1-phosphate guanylyltransferase: Cylst_3935; mannose-1-phosphate guanylyltransferase / phosphomannomutase: Cylst_4669.
D-Glucose 1-phosphate <=> UDP-glucose. UTP + D-Glucose 1-phosphate <=> Diphosphate + UDP-glucose (R00289, EC 2.7.7.9). Catalysed by UTP--glucose-1-phosphate uridylyltransferase: Cylst_0980; UTP---glucose-1-phosphate uridylyltransferase: Cylst_3834.
N-Acetyl-alpha-D-glucosamine 1-phosphate => UDP-N-acetyl-alpha-D-glucosamine. UTP + N-Acetyl-alpha-D-glucosamine 1-phosphate <=> Diphosphate + UDP-N-acetyl-alpha-D-glucosamine (R00416, EC 2.7.7.23). Catalysed by bifunctional UDP-N-acetylglucosamine pyrophosphorylase / glucosamine-1-phosphate N-acetyltransferase: Cylst_0184.

Modules complete in this genome:
dTDP-L-Rha biosynthesis, Glc-1P => dTDP-L-Rha (M00793)
GDP-L-Fuc biosynthesis, GDP-Man => GDP-L-Fuc (M01016)
